Biosynthesis of Siderophore Group Nonribosomal Peptides (PW684239)

Organism: Bacteroides finegoldii DSM 17565
Category: Metabolic
Propagated by homology from PW000760

Reactions among these elements
1. Chorismate => isochorismate; enzyme: Isochorismate synthase

Proteins
Isochorismate synthase; 3-oxoacyl-[acyl-carrier-protein] reductase; Thymidylate synthase

Genes in the diagram
BACFIN_08366, BACFIN_08307, BACFIN_05324, BACFIN_09074, BACFIN_07041, BACFIN_06493, BACFIN_07159, BACFIN_08687, traN, BACFIN_06575, fabG, BACFIN_07784, BACFIN_05531

Compounds and other labels in the diagram
(2,3-Dihydroxybenzoyl)adenylic acid; (2S,3S)-2,3-dihydroxy-2,3-dihydrobenzoate; 2,3-Dihydroxybenzoic acid; 2,3-Dihydroxybenzoylserine; Adenosine diphosphate; Adenosine monophosphate; Adenosine triphosphate; Chorismate; enterobactin; Ferric enterobactin; Hydrogen Ion; isochorismate; L-Serine; NAD; NADH; Protein; Pyrophosphate; Pyruvic acid; Sodium; Water

Summary
2,3-Dihydroxybenzoate is created from chorismate through isochorismate and 2,3-dihydroxy-2,3-dihydrobenzoate. The biosynthesis of 2,3-dihydroxybenzoate starts from chorismate being converted into isochorismate through isochorismate synthase entC. The N-terminal isochorismate lyase domain of EntB adds hydrogen to the pyruvate group of isochorismate to create 2,3-dihydro-2,3-dihydroxybenzoate. this latter compound to 2,3-dihydroxybenzoate is then converted by the catalyzation of EntA dehydrogenase. This compound then interacts with L-serine and ATP through the enterobactin synthase protein complex resulting in the production of enterobactin. Enterobactin is exported into the periplasmic space through the enterobactin exporter entS. Enterobactin is then exported into the environment through the outer membrane protein TolC. In the environment, enterobactin reacts with iron to produce ferric enterobactin. It is then imported into the periplasmic space through a ferric enterobactin outer membrane transport complex. Ferric enterobactin continues it's journey and enters the cytoplasm via a ferric enterobactin ABC transporter. Once inside the cytoplasm, ferric enterobactin spontaneously releases the iron ion from the enterobactin. Alternatively, it can react with water through an enterochelin esterase resulting in the release of 2,3-dihydroxybenzoylserine, Fe3+, and hydrogen ions.